Clusters of the STRING functional association network
Organism: Trifolium pratense

Mixed, incl. Cytidine to uridine editing, and DYW domain: L195_g048241, L195_g049114, L195_g049587, L195_g058781, L195_g058789, L195_g062819, L195_g064149, L195_g056795, L195_g057132, L195_g031433, L195_g043452, L195_g045226, L195_g046239, L195_g017001, L195_g023662, L195_g024561, L195_g024956, L195_g001413, L195_g009026, L195_g009632, L195_g009884, L195_g010860, L195_g014549
DYW family of nucleic acid deaminases, and Pentatricopeptide repeat-containing protein At4g14850-like, plant: L195_g048241, L195_g049114, L195_g049587, L195_g058781, L195_g058789, L195_g062819, L195_g031433, L195_g045226, L195_g046239, L195_g017001, L195_g023662, L195_g024561, L195_g024956, L195_g001413, L195_g009632, L195_g010860, L195_g014549
Mixed, incl. Cytidine to uridine editing, and DYW domain: L195_g048241, L195_g049587, L195_g058781, L195_g058789, L195_g062819, L195_g045226, L195_g046239, L195_g017001, L195_g024561, L195_g024956, L195_g001413
Mixed, incl. Cytidine to uridine editing, and DYW domain: L195_g058781, L195_g062819, L195_g045226, L195_g017001, L195_g001413
Mixed, incl. E+ motif, and Mitochondria-nucleus signaling pathway: L195_g048021, L195_g053068, L195_g054505, L195_g055348, L195_g057652, L195_g057882, L195_g030234, L195_g030393, L195_g038541, L195_g023143, L195_g002754, L195_g007292, L195_g010656
Mitochondria-nucleus signaling pathway, and E+ motif: L195_g053068, L195_g030393, L195_g038541, L195_g023143, L195_g010656
Mitochondrial RNA modification, and Pentatricopeptide repeat-containing protein At4g14850-like, plant: L195_g054505, L195_g057652, L195_g057882, L195_g002754, L195_g007292
mRNA stabilization, and E motif: L195_g052439, L195_g026971, L195_g037561, L195_g037683, L195_g020335, L195_g026477
Pentatricopeptide repeat-containing protein PPR5-like, and E motif: L195_g055257, L195_g020106, L195_g024528, L195_g005736, L195_g011961
Heat shock protein 70kD, C-terminal domain superfamily, and Regulation of ATP metabolic process: L195_g050891, L195_g061218, L195_g062373, L195_g057826, L195_g028099, L195_g041987, L195_g045434, L195_g046687, L195_g019000, L195_g021801, L195_g004054
Mostly uncharacterized, incl. PPPDE peptidase domain, and Mitochondrial glycoprotein: L195_g050632, L195_g051233, L195_g060053, L195_g064720, L195_g029610, L195_g030506, L195_g030894, L195_g030904, L195_g032432, L195_g032838, L195_g035292, L195_g036351, L195_g043606, L195_g043988, L195_g046517, L195_g046575, L195_g015957, L195_g017033, L195_g021114, L195_g021544, L195_g023829, L195_g025487, L195_g025775, L195_g026918, L195_g000767, L195_g001876, L195_g002580, L195_g002981, L195_g003052, L195_g004876, L195_g005103, L195_g005384, L195_g008074, L195_g008418, L195_g010033, L195_g010373, L195_g011570, L195_g013602, L195_g014345, L195_g014736
Mixed, incl. PPPDE peptidase domain, and Mitochondrial glycoprotein: L195_g050632, L195_g051233, L195_g029610, L195_g030506, L195_g030894, L195_g030904, L195_g046517, L195_g046575, L195_g015957, L195_g021114, L195_g023829, L195_g025487, L195_g025775, L195_g026918, L195_g001876, L195_g002580, L195_g002981, L195_g003052, L195_g004876, L195_g005384, L195_g008074, L195_g008418, L195_g010033, L195_g011570, L195_g013602, L195_g014345, L195_g014736
Mixed, incl. PPPDE peptidase domain, and Protein E6-like: L195_g050632, L195_g051233, L195_g029610, L195_g030506, L195_g030894, L195_g046517, L195_g046575, L195_g015957, L195_g021114, L195_g023829, L195_g025775, L195_g002580, L195_g003052, L195_g005384, L195_g010033, L195_g014345
Mixed, incl. Protein E6-like, and SOUL heme-binding protein: L195_g050632, L195_g051233, L195_g029610, L195_g046517, L195_g046575, L195_g015957, L195_g021114, L195_g025775, L195_g002580, L195_g003052, L195_g005384
Mixed, incl. Regulation of ATP metabolic process, and Clp amino terminal domain, pathogenicity island component: L195_g057826, L195_g041987, L195_g046687, L195_g019000, L195_g021801
Mixed, incl. Mitochondrial glycoprotein, and Chloroplast accumulation movement: L195_g050632, L195_g051233, L195_g021114, L195_g002580, L195_g003052
Mixed, incl. mRNA stabilization, and Receptor-like cytosolic serine/threonine-protein kinase RBK1/2/STUNTED: L195_g025487, L195_g004876, L195_g008074, L195_g013602, L195_g014736
Mixed, incl. E+ motif, and DYW domain: L195_g060053, L195_g064720, L195_g032432, L195_g035292, L195_g036351, L195_g043606, L195_g021544, L195_g000767, L195_g005103, L195_g010373
DYW domain, and Nucleotide excision repair: L195_g060053, L195_g064720, L195_g036351, L195_g005103, L195_g010373
Mixed, incl. Regulation of cytokine production, and Phloem protein 2: L195_g055142, L195_g023716, L195_g004101, L195_g004634, L195_g011465
Transmembrane amino acid transporter protein, and PPR repeat: L195_g031710, L195_g044960, L195_g020710, L195_g024751, L195_g013003
Mixed, incl. Pentatricopeptide repeat-containing protein At1g15510-like, and Negative regulation of ethylene-activated signaling pathway: L195_g051665, L195_g033965, L195_g016237, L195_g018960, L195_g022899, L195_g002609, L195_g005969
Mixed, incl. Leucine-rich repeat, cysteine-containing subtype, and Pentacotripeptide-repeat region of PRORP: L195_g060018, L195_g055317, L195_g028649, L195_g033481, L195_g036722, L195_g041413, L195_g019676, L195_g008461, L195_g011263, L195_g014234
Pentacotripeptide-repeat region of PRORP, and Fructose and mannose metabolism: L195_g060018, L195_g055317, L195_g036722, L195_g008461, L195_g011263
Pentatricopeptide repeat-containing protein At1g15510-like, and Cytidine to uridine editing: L195_g050147, L195_g033363, L195_g037269, L195_g023528, L195_g000074
Mixed, incl. D-isomer specific 2-hydroxyacid dehydrogenase, NAD binding domain, and E+ motif: L195_g029535, L195_g030356, L195_g015256, L195_g008319, L195_g011564
Mixed, incl. CAF1 family ribonuclease, and QWRF family: L195_g050862, L195_g051041, L195_g052244, L195_g020722, L195_g021857, L195_g026179, L195_g001949, L195_g002682, L195_g007912, L195_g008081, L195_g009688, L195_g011958, L195_g011997, L195_g012567, L195_g014145
Mixed, incl. E+ motif, and Mitochondrial RNA processing: L195_g052244, L195_g021857, L195_g008081, L195_g011997, L195_g014145
CAF1 family ribonuclease, and Mitochondria-nucleus signaling pathway: L195_g026179, L195_g001949, L195_g007912, L195_g011958, L195_g012567
Mixed, incl. Photorespiration, and RNA 3 uridylation: L195_g052201, L195_g057636, L195_g034799, L195_g037249, L195_g037718, L195_g042286, L195_g043942, L195_g015730, L195_g017597, L195_g018287, L195_g021157, L195_g023060, L195_g023111, L195_g000764, L195_g000765, L195_g002452, L195_g003072, L195_g005129, L195_g005751, L195_g005837, L195_g006729, L195_g006728, L195_g008136, L195_g009070, L195_g012481
Mixed, incl. Photorespiration, and RNA 3 uridylation: L195_g052201, L195_g057636, L195_g034799, L195_g037718, L195_g042286, L195_g043942, L195_g015730, L195_g017597, L195_g018287, L195_g021157, L195_g023060, L195_g023111, L195_g000764, L195_g000765, L195_g005751, L195_g005837, L195_g006729, L195_g006728, L195_g008136, L195_g009070
Mixed, incl. Sterile alpha motif., and RNA 3 uridylation: L195_g052201, L195_g037718, L195_g015730, L195_g017597, L195_g021157, L195_g023060, L195_g023111, L195_g000764, L195_g000765, L195_g006729, L195_g006728, L195_g008136
Mixed, incl. rRNA (adenine-N6-)-methyltransferase activity, and snRNA modification: L195_g052201, L195_g021157, L195_g023060, L195_g000765, L195_g006728
Sterile alpha motif., and RNA 3 uridylation: L195_g037718, L195_g015730, L195_g017597, L195_g000764, L195_g006729
Photorespiration, and Haloacid dehalogenase-like hydrolase: L195_g057636, L195_g042286, L195_g043942, L195_g018287, L195_g005751, L195_g009070
K(+) efflux antiporter 4/5/6-like, and Triose-phosphate Transporter family: L195_g037249, L195_g002452, L195_g003072, L195_g005129, L195_g012481
Mixed, incl. Nonaspanin (TM9SF), and Methyltransferase type 11: L195_g051912, L195_g040121, L195_g040578, L195_g045070, L195_g046427, L195_g015455, L195_g018155, L195_g018730, L195_g018784, L195_g021062, L195_g021351, L195_g025626, L195_g025724, L195_g001185, L195_g001829, L195_g002165, L195_g002232, L195_g004996, L195_g005218, L195_g004760, L195_g005824, L195_g005871, L195_g006163, L195_g006758, L195_g007565, L195_g007655, L195_g008262, L195_g008386, L195_g008484, L195_g008599, L195_g012015, L195_g012440
Mixed, incl. Methyltransferase type 11, and Squamosa promoter-binding-like protein: L195_g051912, L195_g040578, L195_g015455, L195_g018730, L195_g018784, L195_g021062, L195_g021351, L195_g025626, L195_g025724, L195_g001185, L195_g002165, L195_g004996, L195_g005218, L195_g004760, L195_g006758, L195_g007655, L195_g008262, L195_g008599, L195_g012015
Mixed, incl. Methyltransferase domain, and Receptor-like cytosolic serine/threonine-protein kinase RBK1/2/STUNTED: L195_g015455, L195_g018730, L195_g021062, L195_g025626, L195_g004996, L195_g004760, L195_g006758
Methyltransferase type 11, and Meprin and TRAF homology: L195_g051912, L195_g040578, L195_g018784, L195_g007655, L195_g008599
